One subsystem of Path2Models BMID000000142292, a genome-scale metabolic model of beta proteobacterium CB: 41 reactions and 39 genes.
The model assigns no subsystems; reactions are grouped by the KEGG pathway of their KEGG reaction, so a group may be only a fragment of its pathway. Arrows are two-way because the pipeline did not curate directions.

1. ATP:UMP phosphotransferase, EC 2.7.4.14, 2.7.4.22, 2.7.4.25, 2.7.4.4
   UDP + ADP <=> ATP + UMP(2-)  (intracellular)
   Genes: D521_1259 or D521_1478
   KEGG R00158

2. UMP:diphosphate phospho-alpha-D-ribosyltransferase, EC 2.4.2.9
   uracil + 5-phosphoribosyl diphosphate <=> diphosphate(3-) + UMP(2-)  (intracellular)
   Genes: D521_0248
   KEGG R00966

3. Orotidine-5'-phosphate:diphosphate phospho-alpha-D-ribosyl-transferase, EC 2.4.2.10
   orotate + 5-phosphoribosyl diphosphate <=> diphosphate(3-) + orotidine 5'-phosphate(3-)  (intracellular)
   Genes: D521_2009
   KEGG R01870

4. orotidine-5'-phosphate carboxy-lyase (UMP-forming), EC 4.1.1.23
   H(+) + orotidine 5'-phosphate(3-) <=> CO(2) + UMP(2-)  (intracellular)
   Genes: D521_0222
   KEGG R00965

5. Uridine 5'-monophosphate phosphohydrolase, EC 3.1.3.1, 3.1.3.2, 3.1.3.25, 3.1.3.31, 3.1.3.5, 3.1.4.16
   H2O + UMP(2-) <=> uridine + phosphate  (intracellular)
   Genes: D521_1084 or D521_1896
   KEGG R00963

6. Uridine triphosphate pyrophosphohydrolase, EC 3.1.3.31, 3.1.4.1, 3.6.1.19, 3.6.1.23, 3.6.1.8, 3.6.1.9
   H(+) + diphosphate(3-) + UMP(2-) <=> UTP (3-) + H2O  (intracellular)
   Genes: D521_0716
   KEGG R00662

7. UTP:RNA uridylyltransferase, EC 2.7.7.48, 2.7.7.52, 2.7.7.6
   diphosphate(3-) + A 3'-phosphopolynucleotide <=> UTP (3-) + A 3'-phosphopolynucleotide  (intracellular)
   Genes: D521_0044 or D521_0045 or D521_0078 or D521_0720
   KEGG R00443

8. polyribonucleotide:phosphate uridylyltransferase, EC 2.7.7.8
   UDP + A 3'-phosphopolynucleotide <=> A 3'-phosphopolynucleotide + phosphate  (intracellular)
   Genes: D521_0742
   KEGG R00438

9. CTP:RNA cytidylyltransferase (DNA-directed), EC 2.7.7.48, 2.7.7.6
   A 3'-phosphopolynucleotide + CTP(3-) <=> diphosphate(3-) + A 3'-phosphopolynucleotide  (intracellular)
   Genes: D521_0044 or D521_0045 or D521_0078 or D521_0720
   KEGG R00442

10. polyribonucleotide:phosphate cytidylyltransferase, EC 2.7.7.8
   CDP + A 3'-phosphopolynucleotide <=> A 3'-phosphopolynucleotide + phosphate  (intracellular)
   Genes: D521_0742
   KEGG R00440

11. Deoxycytidine triphosphate:DNA deoxynucleotidyltransferase (DNA-directed), EC 2.7.7.7
   diphosphate(3-) + DNA <=> dCTP(3-) + DNA  (intracellular)
   Genes: D521_0002 or D521_0237 or D521_0476 or D521_0493 or D521_0770 or D521_0954 or D521_1093 or D521_1368 or D521_1700
   KEGG R00377

12. ATP:dCDP phosphotransferase, EC 2.7.4.6
   H(+) + ATP + dCDP <=> dCTP(3-) + ADP  (intracellular)
   Genes: D521_1078
   KEGG R02326

13. dCTP aminohydrolase, EC 3.5.4.13, 3.5.4.14
   H(+) + H2O + dCTP(3-) <=> NH4(+) + dUTP(3-)  (intracellular)
   Genes: D521_0516
   KEGG R02325

14. dUTP nucleotidohydrolase, EC 3.6.1.19, 3.6.1.23
   H2O + dUTP(3-) <=> H(+) + diphosphate(3-) + dUMP  (intracellular)
   Genes: D521_1728 or D521_0716
   KEGG R02100

15. ATP:dUMP phosphotransferase, EC 2.7.4.14, 2.7.4.22, 2.7.4.25, 2.7.4.4, 2.7.4.9, 2.7.4.-
   dUDP + ADP <=> dUMP + ATP  (intracellular)
   Genes: D521_0955
   KEGG R02098

16. 5,10-Methylenetetrahydrofolate:dUMP C-methyltransferase, EC 2.1.1.45
   (6R)-5,10-methylenetetrahydrofolate + dUMP <=> dTMP + dihydrofolate(2-)  (intracellular)
   Genes: D521_1446
   KEGG R02101

17. ATP:dTMP phosphotransferase, EC 2.7.4.12, 2.7.4.9
   dTDP + ADP <=> dTMP + ATP  (intracellular)
   Genes: D521_0955
   KEGG R02094

18. Thymidylate 5'-phosphohydrolase, EC 3.1.3.35, 3.1.3.5
   H2O + dTMP <=> thymidine + phosphate  (intracellular)
   Genes: D521_1084 or D521_1896
   KEGG R01569

19. deoxythymidine triphosphate:DNA deoxynucleotidyltransferase (DNA-directed), EC 2.7.7.7
   diphosphate(3-) + DNA <=> dTTP(3-) + DNA  (intracellular)
   Genes: D521_0002 or D521_0237 or D521_0476 or D521_0493 or D521_0770 or D521_0954 or D521_1093 or D521_1368 or D521_1700
   KEGG R00378

20. ATP:dTDP phosphotransferase, EC 2.7.4.6
   H(+) + dTDP + ATP <=> dTTP(3-) + ADP  (intracellular)
   Genes: D521_1078
   KEGG R02093

21. ATP:dUDP phosphotransferase, EC 2.7.4.6
   H(+) + ATP + dUDP <=> dUTP(3-) + ADP  (intracellular)
   Genes: D521_1078
   KEGG R02331

22. CTP aminohydrolase, EC 3.5.4.13
   H(+) + H2O + CTP(3-) <=> UTP (3-) + NH4(+)  (intracellular)
   Genes: D521_0516
   KEGG R00568

23. UTP:ammonia ligase (ADP-forming), EC 6.3.4.2
   2 H(+) + CTP(3-) + ADP + phosphate <=> UTP (3-) + NH4(+) + ATP  (intracellular)
   Genes: D521_0940
   KEGG R00571

24. ATP:UDP phosphotransferase, EC 2.7.4.6
   H(+) + UDP + ATP <=> UTP (3-) + ADP  (intracellular)
   Genes: D521_1078
   KEGG R00156

25. UTP:L-glutamine amido-ligase (ADP-forming), EC 6.3.4.2
   2 H(+) + CTP(3-) + ADP + L-glutamate + phosphate <=> UTP (3-) + H2O + ATP + L-glutamine zwitterion  (intracellular)
   Genes: D521_0940
   KEGG R00573

26. hydrogen-carbonate:L-glutamine amido-ligase (ADP-forming, carbamate-phosphorylating), EC 6.3.5.5
   H2O + 2 ATP + L-glutamine zwitterion + bicarbonate <=> 2 H(+) + carbamoyl phosphate(2-) + 2 ADP + L-glutamate + phosphate  (intracellular)
   Genes: D521_0778 or D521_0779
   KEGG R00575

27. carbamoyl-phosphate:L-aspartate carbamoyltransferase, EC 2.1.3.2
   H(+) + N-carbamoyl-L-aspartate(2-) + phosphate <=> carbamoyl phosphate(2-) + L-aspartate(1-)  (intracellular)
   Genes: D521_0249
   KEGG R01397

28. (S)-dihydroorotate:fumarate oxidoreductase, EC 1.3.98.1
   orotate + succinate(2-) <=> (S)-dihydroorotate + fumarate(2-)  (intracellular)
   Genes: D521_1029
   KEGG R01867

29. (S)-dihydroorotate amidohydrolase, EC 3.5.2.3
   H2O + (S)-dihydroorotate <=> H(+) + N-carbamoyl-L-aspartate(2-)  (intracellular)
   Genes: D521_1883
   KEGG R01993

30. (S)-dihydroorotate:quinone oxidoreductase, EC 1.3.5.2
   orotate + a quinol <=> a quinone + (S)-dihydroorotate  (intracellular)
   Genes: D521_1029
   KEGG R01868

31. (S)-dihydroorotate:NAD+ oxidoreductase, EC 1.3.1.14, 1.3.3.2, 1.3.99.11
   H(+) + NADH(2-) + orotate <=> (S)-dihydroorotate + NAD(+)  (intracellular)
   Genes: D521_1029
   KEGG R01869

32. ATP:CDP phosphotransferase, EC 2.7.4.3, 2.7.4.6
   H(+) + CDP + ATP <=> CTP(3-) + ADP  (intracellular)
   Genes: D521_1078
   KEGG R00570

33. ATP:CMP phosphotransferase, EC 2.7.4.14, 2.7.4.25, 2.7.4.3
   CDP + ADP <=> ATP + CMP  (intracellular)
   Genes: D521_1478
   KEGG R00512

34. Cytidine-5'-monophosphate phosphohydrolase, EC 3.1.3.1, 3.1.3.2, 3.1.3.5
   H2O + CMP <=> cytidine + phosphate  (intracellular)
   Genes: D521_1084 or D521_1896
   KEGG R00511

35. 3-hydroxypropionate:NADP+ oxidoreductase, EC 1.1.1.-, 1.1.1.298
   H(+) + 3-oxopropanoate + NADPH <=> NADP(+) + 3-hydroxypropanoate  (intracellular)
   Genes: D521_0377
   KEGG R09289

36. NADPH:oxidized-thioredoxin oxidoreductase, EC 1.6.4.5, 1.8.1.9
   H(+) + thioredoxin disulfide + NADPH <=> thioredoxin + NADP(+)  (intracellular)
   Genes: D521_0552 or D521_1445
   KEGG R02016

37. 2'-Deoxyuridine 5'-diphosphate:oxidized-thioredoxin 2'-oxidoreductase, EC 1.17.4.1
   thioredoxin + UDP <=> thioredoxin disulfide + H2O + dUDP  (intracellular)
   Genes: D521_0206 or D521_0207 or D521_0418
   KEGG R02018

38. 2'-Deoxycytidine diphosphate:oxidized-thioredoxin 2'-oxidoreductase, EC 1.17.4.1
   thioredoxin + CDP <=> thioredoxin disulfide + H2O + dCDP  (intracellular)
   Genes: D521_0206 or D521_0207 or D521_0418
   KEGG R02024

39. ATP:dCMP phosphotransferase, EC 2.7.4.14, 2.7.4.25, 2.7.4.-
   dCDP + ADP <=> dCMP(2-) + ATP  (intracellular)
   Genes: D521_1478
   KEGG R01665

40. 2'-Deoxycytidine 5'-monophosphate phosphohydrolase, EC 3.1.3.-, 3.1.3.5
   H2O + dCMP(2-) <=> 2'-deoxycytidine + phosphate  (intracellular)
   Genes: D521_1084 or D521_1896
   KEGG R01664

41. dCDP nucleotidohydrolase, EC 3.6.1.12, 3.6.1.15, 3.6.1.19, 3.6.1.6, 3.6.1.9
   H2O + dCDP <=> H(+) + dCMP(2-) + phosphate  (intracellular)
   Genes: D521_1478
   KEGG R01667

Genes: D521_0206, D521_0207, D521_0418, D521_1259, D521_1478, D521_0778, D521_0779, D521_0249, D521_1883, D521_1029, D521_2009, D521_0742, D521_0044, D521_0045, D521_0078, D521_0720, D521_1078, D521_0516, D521_0940, D521_0248, D521_1084, D521_1896, D521_0552, D521_1445, D521_0002, D521_0237, D521_0476, D521_0493, D521_0770, D521_0954, D521_1093, D521_1368, D521_1700, D521_1728, D521_0716, D521_0955, D521_1446, D521_0222, D521_0377

Subsystem: Pyrimidine metabolism